Organism: Candida dubliniensis CD36. Proteins placed by automatic annotation (unreviewed entries).

Sub-pathway: S-methyl-5-thio-alpha-D-ribose 1-phosphate from S-methyl-5'-thioadenosine (phosphorylase route)
Step 1 of 1: S-methyl-5'-thioadenosine phosphorylase (EC 2.4.2.28). Genes: MEU1 (Cd36_83770, B9WDY1)
  S-methyl-5'-thioadenosine + phosphate = 5-(methylsulfanyl)-alpha-D-ribose 1-phosphate + adenine [RHEA:11852]

Sub-pathway: L-methionine from S-methyl-5-thio-alpha-D-ribose 1-phosphate
Step 5 of 6: acireductone dioxygenase (Fe(2+)-requiring) (EC 1.13.11.54); acireductone dioxygenase (Ni(2+)-requiring) (EC 1.13.11.53). Genes: ADI1 (Cd36_10410, B9W9B6)
  1,2-dihydroxy-5-(methylsulfanyl)pent-1-en-3-one + O2 = 4-methylsulfanyl-2-oxobutanoate + formate + 2 H(+) [RHEA:24504]
  1,2-dihydroxy-5-(methylsulfanyl)pent-1-en-3-one + O2 = 3-(methylsulfanyl)propanoate + CO + formate + 2 H(+) [RHEA:14161]

Pathway: L-methionine biosynthesis via salvage pathway (amino-acid biosynthesis) in Candida dubliniensis CD36.
